MapMan bin: External stimuli response > light > UV-A/blue light > phototropin-mediated photoperception > phototropin signalling factor (RPT2)
Species: Allium sativum
Database: MapMan bin assignment (PLAZA 5.0)
Identifier: 26.1.2.2.4
Parent bin: External stimuli response > light > UV-A/blue light > phototropin-mediated photoperception

Genes assigned to this bin (1):
- Asa7G06779
